Antigen processing: Ubiquitination & Proteasome degradation

Organism: Gallus gallus
Source: Reactome R-GGA-983168; GO: protein polyubiquitination (GO:0000209)

Inferred computationally, by protein orthology, from the curated human pathway; names of forms and residue numbers follow that pathway's proteins.

PMID: 20351195, 14734113, 11917093, 19489725, 17145306, 12648452

Part of: Class I MHC mediated antigen processing & presentation

Steps in order:

Step 1. E1 mediated ubiquitin activation
Inputs: ATP + ubiquitin + Activating enzymes E1 + Mg2+
Outputs: E1 bound ubiquitin + PPi + Mg2+ + AMP
Location: cytosol
Catalyst: Activating enzymes E1, ubiquitin-protein transferase activity (EC 6.3.2.19)
Where:
  ubiquitin = any of UBA52(1-76), ubiquitin (RPS27A), RPS27A(1-76)
  Activating enzymes E1 = any of UBA7(2-1058), UBA6, UBA3, UBA5, ATG7
  E1 bound ubiquitin = complex of ubiquitin, Activating enzymes E1
PMID: 16595681, 18662542, 19352404
Leads to: step 2

Step 2. Transfer of ubiquitin from E1 to E2
Inputs: E1 bound ubiquitin + E2 Ubiquitin-conjugating enzyme
Outputs: Activating enzymes E1 + Ubiquitin:E2 conjugating enzymes
Location: cytosol
Catalyst: E2 Ubiquitin-conjugating enzyme, ubiquitin binding
Where:
  E2 Ubiquitin-conjugating enzyme = any of UBE2A, UBE2B, UBE2D1, UBE2D2, UBE2D3, UBE2E1, UBE2E3, UBE2F, UBE2G1, UBE2G2, UBE2H, UBE2J1, UBE2J2, UBE2K, UBE2L3(1-154), UBE2N, UBE2O, UBA7(1-1012), UBE2Q1, CDC34, UBE2R2, UBE2V2, UBE2Z
  Ubiquitin:E2 conjugating enzymes = complex of ubiquitin, E2 Ubiquitin-conjugating enzyme
PMID: 19940261, 19851334, 19452197, 11917093
Leads to: step 3

Step 3. Interaction of E3 with substrate and E2-Ub complex
Inputs: antigenic substrate + E3 ligases in proteasomal degradation + Ubiquitin:E2 conjugating enzymes
Outputs: Ag-substrate:E3:E2:Ub
Location: cytosol
Where:
  E3 ligases in proteasomal degradation = any of CUL1, RNF144B, MIB2, NEDD4L, SIAH1, SPSB1, TRIP12, DTX3L, SIAH2, TRIM58(1-475), UBR2, SMURF2, TRIM36, SWiP-1, SCF E3 ubiquitin ligase, RNF213, HECTD2, LONRF1, RBBP6, RNF19A, ZNRF1, RNF114, ZNRF2, FBXL4, RLIM, UNKL, MYLIP, CBLB, STUB1, RNF214, HECTD3, HERC2, ITCH(1-903), LRSAM1, MGRN1, NEDD4, RNF182, RNF220, RNF25, RNF6, SMURF1, TRIM32, TRIM37, TRIM63, TRIM9, UBR1, GAN, WWP1, RCHY1, SPSB4, UBOX5, UBE4A, UBE3A, UBE3B, UBE3C, RBX1-CUL2-EloB,C-VHL, RBX1:CUL3:BTB, RBX1:CUL5:EloB/C:LRRC41, RNF7 (RBX2):CUL5:EloB/C:ASB, RBX1-CUL5-EloB/C-SOCS, APC/C E3 ligase complex, UBR4, LRRC41, RNF41, RNF123, RNF34, FBXO44, RNF4, ARIH2, RNF138, MKRN4P, LRR1, RNF111, DCAF1, DET1, LTN1, RNF14, SH3RF1, TRIM27.1, TRIM50, TRIM71, UFL1, AREL1, BTBD1, HACE1, HECW2, HERC1, HERC3, HERC4, KLHL11, LNX1, RNF130, TRAIP, UBAC1, UBE3D, CBLL1(1-425)
  SCF E3 ubiquitin ligase = complex of Ghost homologue of SKP1, F-box protein, RBX1, CUL1
  F-box protein = any of BTRC, CCNF, SKP2, FBXL3, FBXL4, FBXL7, FBXL8, FBXL21, FBXO2, FBXO6 (FBXO44), FBXO7, FBXO9 (RCJMB04_24j22), FBXO11, FBXO15, FBXO21, FBXO22, FBXO30, FBXO31, FBXO32 (RCJMB04_35f9), FBXO40, FBXO41, FBXO44, FBXW2, POLL(1-412), FBXW5, LOC419074, CDRT1, FBXW11, LMO7
  RBX1-CUL2-EloB,C-VHL = complex of CUL2, RBX1, VBC complex
  VBC complex = complex of ELOC (RCJMB04_15n2), Ghost homologue of VHL, ELOB
  RBX1:CUL3:BTB = complex of BTB proteins, CUL3, RBX1
  BTB proteins = any of KLHL13, KLHL20, KLHL21, KLHL11, BTBD1, BTBD6, KBTBD13, KBTBD8, KCTD7, KLHL2, KLHL22, KLHL25, KLHL3, KLHL42, KLHL5, GAN, KCTD6
  RBX1:CUL5:EloB/C:LRRC41 = complex of LRRC41, Cul5-SCF complex
  Cul5-SCF complex = complex of ELOC (RCJMB04_15n2), CUL5, RBX1, ELOB
  RNF7 (RBX2):CUL5:EloB/C:ASB = complex of ELOC (RCJMB04_15n2), CUL5, ASB family, ELOB, Ghost homologue of RNF7 (RBX2)
  ASB family = any of ASB1, ASB11, ASB12, ASB10, ASB7, ASB5, ASB6, ASB8, ASB9
  RBX1-CUL5-EloB/C-SOCS = complex of SOCS-1 and SOCS-3, Cul5-SCF complex
  SOCS-1 and SOCS-3 = any of SOCS1, Homologues of SOCS3
  Homologues of SOCS3 = any of SOCS3
  APC/C E3 ligase complex = complex of CDC27, ANAPC2, CDC16, ANAPC1, ANAPC5, Ghost homologue of ANAPC11, Cdc20/Cdh1, ANAPC4, Ghost homologue of ANAPC13, ANAPC7, CDC26, CDC23, ANAPC10
  Cdc20/Cdh1 = any of CDC20 (RCJMB04_30l16), FZR1
  Ag-substrate:E3:E2:Ub = complex of antigenic substrate, E3 ligases in proteasomal degradation, Ubiquitin:E2 conjugating enzymes
PMID: 16954532, 12646216, 19028597, 19489725
Leads to: step 4

Step 4. Transfer of Ub from E2 to substrate and release of E2
Inputs: ATP + Ag-substrate:E3:E2:Ub
Outputs: E3:Ub:substrate + PPi + E2 Ubiquitin-conjugating enzyme + AMP
Location: cytosol
Catalyst: E3 ligases in proteasomal degradation, ubiquitin-protein transferase activity (EC 6.3.2.19)
Where:
  E3:Ub:substrate = complex of Ub:substrate, E3 ligases in proteasomal degradation
  Ub:substrate = complex of antigenic substrate, ubiquitin
PMID: 16954532, 12646216, 19489725
Leads to: step 5

Step 5. Polyubiquitination of substrate
Inputs: ATP + E3:Ub:substrate + 2 Ubiquitin:E2 conjugating enzymes
Outputs: PPi + 2 E2 Ubiquitin-conjugating enzyme + AMP + E3:K48-polyubiquitinated substrate
Location: cytosol
Catalyst: E3:Ub:substrate, ubiquitin-protein transferase activity (active unit: E3 ligases in proteasomal degradation) (EC 6.3.2.19)
Where:
  E3:K48-polyubiquitinated substrate = complex of E3 ligases in proteasomal degradation, K48polyUb-antigenic substrate
PMID: 16954532, 12646216, 19874575, 19489725
Leads to: step 6

Step 6. Release of E3 from polyubiquitinated substrate
Inputs: E3:K48-polyubiquitinated substrate
Outputs: E3 ligases in proteasomal degradation + K48polyUb-antigenic substrate
Location: cytosol
PMID: 16954532, 12646216, 19489725
Leads to: step 7

Step 7. Proteasomal cleavage of substrate
Inputs: K48polyUb-antigenic substrate
Outputs: L-amino acid + ubiquitin + oligopeptide fragment (8-16aa) + oligopeptide
Location: cytosol
Catalyst: 26S proteasome, endopeptidase activity
Where:
  L-amino acid = L-alpha-amino acid zwitterion
  oligopeptide fragment (8-16aa) = oligopeptide
  26S proteasome = complex of 19S regulatory particle, 20S core particle
  19S regulatory particle = complex of 19S RP base, 19S RP lid
  19S RP base = complex of PSMC4:PSMC5, PSMC3:PSMC6, PSMD1, PSMC2:PSMC1:PSMD2, ADRM1
  PSMC4:PSMC5 = complex of Ghost homologue of PSMC4, PSMC5
  PSMC3:PSMC6 = complex of PSMC3, PSMC6
  PSMC2:PSMC1:PSMD2 = complex of PSMC2:PSMC1, PSMD2
  PSMC2:PSMC1 = complex of PSMC2 (RCJMB04_2j13), PSMC1
  19S RP lid = complex of 19S RP lid particle 2, PSMD8
  19S RP lid particle 2 = complex of 19S RP Lid Module 1, 19S RP lid particle 3
  19S RP Lid Module 1 = complex of PSMD7:PSMD12:PSMD13:PSMD14, PSMD11
  PSMD7:PSMD12:PSMD13:PSMD14 = complex of PSMD7, PSMD12, PSMD13, PSMD14
  19S RP lid particle 3 = complex of PSMD3, Ghost homologue of SEM1, PSMD6
  20S core particle = complex of 2 20S CP outer ring, 2 20S CP inner ring
  20S CP outer ring = complex of PSMA7, PSMA2, PSMA3 (RCJMB04_6b22), PSMA6, PSMA5, PSMA1, Ghost homologue of PSMA4
  20S CP inner ring = complex of Ghost homologue of PSMB3, PSMB1, cpsmb7, Ghost homologue of PSMB6, Ghost homologue of PSMB5, Ghost homologue of PSMB2, PSMB4
PMID: 15224092, 14734113, 15224091, 15571818, 9380723, 11350924
Leads to: step 8, step 9

Step 8. Trimming of N-ter extended precursor fragments by cytosolic aminopeptidases
Inputs: oligopeptide
Outputs: L-amino acid + oligopeptide fragment (8-16aa)
Location: cytosol
Catalyst: IFN gamma stimulated aminopeptidases, aminopeptidase activity (EC 3.4.11.-)
Where:
  IFN gamma stimulated aminopeptidases = any of Homologues of BLMH, LNPEP, NPEPPS, TPP2
  Homologues of BLMH = any of BLMH
PMID: 15224092, 11062501, 15224091, 16849449, 9668046
Leads to: step 9

Step 9. THOP1 cleaves oligopeptide fragment (8-16aa)
Inputs: oligopeptide fragment (8-16aa)
Outputs: oligopeptide fragment (3-7aa)
Location: cytosol
Catalyst: THOP1, metalloendopeptidase activity (EC 3.4.24.-)
Where:
  oligopeptide fragment (3-7aa) = oligopeptide
PMID: 11479311, 12877658, 10049756, 2261476, 14998993, 12648459, 22796113, 11284698, 26097483, 11559896, 19282285, 10049755, 6349998, 21151101

Members (217): ADRM1, ANAPC1, ANAPC10, ANAPC2, ANAPC4, ANAPC5, ANAPC7, AREL1, ARIH2, ASB1, ASB10, ASB11, ASB12, ASB5, ASB6, ASB7, ASB8, ASB9, ATG7, BLMH, BTBD1, BTBD6, BTRC, CBLB, CBLL1, CCNF, CDC16, CDC23, CDC26, CDC27, CDC34, CDRT1, CUL1, CUL2, CUL3, CUL5, DCAF1, DET1, DTX3L, ELOB, FBXL21, FBXL3, FBXL4, FBXL7, FBXL8, FBXO11, FBXO15, FBXO2, FBXO21, FBXO22, FBXO30, FBXO31, FBXO40, FBXO41, FBXO44, FBXO7, FBXW11, FBXW2, FBXW5, FZR1, GAN, HACE1, HECTD2, HECTD3, HECW2, HERC1, HERC2, HERC3, HERC4, ITCH, KBTBD13, KBTBD8, KCTD6, KCTD7, KLHL11, KLHL13, KLHL2, KLHL20, KLHL21, KLHL22, KLHL25, KLHL3, KLHL42, KLHL5, LMO7, LNPEP, LNX1, LOC419074, LONRF1, LRR1, LRRC41, LRSAM1, LTN1, MGRN1, MIB2, MKRN4P, MYLIP, NEDD4, NEDD4L, NPEPPS, POLL, PSMA1, PSMA2, PSMA5, PSMA6, PSMA7, PSMB1, PSMB4, PSMC1, PSMC3, PSMC5, PSMC6, PSMD1, PSMD11, PSMD12, PSMD13, PSMD14, PSMD2, PSMD3, PSMD6, PSMD7, PSMD8, RBBP6, RBX1, RCHY1, RCJMB04_15n2, RCJMB04_24j22, RCJMB04_2j13, RCJMB04_30l16, RCJMB04_35f9, RCJMB04_6b22, RLIM, RNF111, RNF114, RNF123, RNF130, RNF138, RNF14, RNF144B, RNF182, RNF19A, RNF213, RNF214, RNF220, RNF25, RNF34, RNF4, RNF41, RNF6, RPS27A, SH3RF1, SIAH1, SIAH2, SKP2, SMURF1, SMURF2, SOCS1, SOCS3, SPSB1, SPSB4, STUB1, SWiP-1, THOP1, TPP2, TRAIP, TRIM27.1, TRIM32, TRIM36, TRIM37, TRIM50, TRIM58, TRIM63, TRIM71, TRIM9, TRIP12, UBA3, UBA5, UBA52, UBA6, UBA7, UBAC1, UBE2A, UBE2B, UBE2D1, UBE2D2, UBE2D3, UBE2E1, UBE2E3, UBE2F, UBE2G1, UBE2G2, UBE2H, UBE2J1, UBE2J2, UBE2K, UBE2L3, UBE2N, UBE2O, UBE2Q1, UBE2R2, UBE2V2, UBE2Z, UBE3A, UBE3B, UBE3C, UBE3D, UBE4A, UBOX5, UBR1, UBR2, UBR4, UFL1, UNKL, WWP1, ZNRF1, ZNRF2, cpsmb7